Clusters of the STRING functional association network
Organism: Cicer arietinum

Glycosyl transferase 64 domain, and Exostosin family: LOC101496162, LOC101511409, LOC101493935, LOC101507497, LOC101505677, LOC101498954, LOC101502666, LOC101503307, LOC101488536, LOC101500132
Glycosyl transferase 64 domain, and Glucuronoxylan biosynthetic process: LOC101496162, LOC101493935, LOC101507497, LOC101503307, LOC101488536
Mixed, incl. Xyloglucan biosynthetic process, and Chondroitin sulfate/dermatan sulfate metabolism: LOC101490960, LOC101492810, LOC101490893, LOC101495440, LOC101513059, LOC101496800, LOC101495169, LOC101499739, LOC101492806, LOC101509892, LOC101504581, LOC101499270, LOC101494839, lrr
Glycosyltransferase 34, and Exostosin family: LOC101513059, LOC101496800, LOC101495169, LOC101499739, LOC101499270, LOC101494839
Chondroitin sulfate/dermatan sulfate metabolism, and Zinc finger protein WIP: LOC101492810, LOC101490893, LOC101495440, LOC101492806, LOC101509892, LOC101504581
Mixed, incl. PABC (PABP) domain, and Initiation factor 4G: LOC101498776, LOC101492181, LOC101502501, LOC101498910, LOC101509563
Mixed, incl. Galactosyltransferase, and Exostosin family: LOC101502380, LOC101494397, LOC101515158, LOC101513327, LOC101512890, LOC101506242, LOC101514849, LOC101491844, LOC101499872, LOC101512304, LOC101501597, LOC101490816, LOC101508360, LOC101510811, LOC101515571, LOC101509528, LOC101505240, LOC101504184, LOC101493865, LOC101514285, LOC101514287, LOC101495482, LOC101499421, LOC101489015, LOC101499432, LOC101489673, LOC101508086, LOC101501250, LOC101512601, LOC101515327, LOC101504059, LOC101499277, LOC101509375, LOC101515433
Mixed, incl. Galactosyltransferase, and Exostosin family: LOC101502380, LOC101494397, LOC101515158, LOC101513327, LOC101512890, LOC101506242, LOC101514849, LOC101491844, LOC101501597, LOC101490816, LOC101515571, LOC101505240, LOC101504184, LOC101493865, LOC101514285, LOC101514287, LOC101495482, LOC101499421, LOC101489015, LOC101499432, LOC101489673, LOC101508086, LOC101501250, LOC101512601, LOC101515327, LOC101504059, LOC101499277, LOC101515433
Exostosin family, and Galactoside-binding lectin: LOC101494397, LOC101512890, LOC101514849, LOC101491844, LOC101501597, LOC101515571, LOC101505240, LOC101504184, LOC101514285, LOC101499421, LOC101499432, LOC101489673, LOC101508086, LOC101512601, LOC101504059, LOC101499277
Galactoside-binding lectin, and Exostosin family: LOC101514849, LOC101491844, LOC101501597, LOC101504184, LOC101514285, LOC101499421, LOC101499432, LOC101489673, LOC101508086, LOC101512601, LOC101499277
Galactoside-binding lectin, and Exostosin family: LOC101491844, LOC101504184, LOC101499432, LOC101489673, LOC101508086, LOC101512601
Mixed, incl. Protein O-linked glycosylation, and GT29-like superfamiliy: LOC101502380, LOC101515158, LOC101513327, LOC101506242, LOC101490816, LOC101493865, LOC101514287, LOC101495482, LOC101489015, LOC101501250, LOC101515327, LOC101515433
Mixed, incl. Protein O-linked glycosylation, and External side of plasma membrane: LOC101502380, LOC101515158, LOC101490816, LOC101495482, LOC101501250, LOC101515327, LOC101515433
Mixed, incl. Transcription factor ILR3-like, and Positive regulation of abscisic acid-activated signaling pathway: LOC101495157, LOC101514826, LOC101514194, LOC101507291, LOC101497536, LOC101492333, LOC101502371, LOC101511690, LOC101488781, LOC101502485, LOC101496809, LOC101499551, LOC101501724, LOC105851902, LOC101488650, LOC101504592
Mixed, incl. Transcription factor ILR3-like, and Transcription factor bHLH92/bHLH041-like: LOC101514826, LOC101514194, LOC101507291, LOC101497536, LOC101502371, LOC101511690, LOC101488781, LOC101502485, LOC101496809, LOC101488650
Transcription factor ILR3-like, and Probable E3 ubiquitin-protein ligase XERICO-like: LOC101514826, LOC101497536, LOC101488781, LOC101502485, LOC101488650
Mixed, incl. Regulation of hydrogen peroxide biosynthetic process, and Homoserine dehydrogenase, NAD binding domain: LOC101495157, LOC101492333, LOC101499551, LOC105851902, LOC101504592
Mixed, incl. Peptidyl-threonine dephosphorylation, and Inositol-polyphosphate 5-phosphatase activity: LOC101494005, LOC101502078, LOC101499459, LOC101514991, LOC101506829, LOC101498384, LOC101508543, LOC101489069, LOC101491552, LOC101515107, LOC101510261, LOC101504803, LOC101489732, LOC101502646, LOC101510805, LOC101513065, LOC101491882, LOC101489459, LOC101504207, LOC101501265, LOC101508646, LOC101491462, LOC101508524, LOC101496127
Peptidyl-threonine dephosphorylation, and Phosphate bond hydrolysis by NTPDase proteins: LOC101499459, LOC101514991, LOC101498384, LOC101489069, LOC101491552, LOC101515107, LOC101489732, LOC101502646, LOC101504207, LOC101508646, LOC101491462, LOC101496127
Peptidyl-threonine dephosphorylation, and Hydrogen peroxide: LOC101498384, LOC101489069, LOC101491552, LOC101489732, LOC101504207, LOC101508646
Peptidyl-threonine dephosphorylation: LOC101499459, LOC101514991, LOC101515107, LOC101502646, LOC101491462, LOC101496127
Sigma factor PP2C-like phosphatases, and Inositol-polyphosphate 5-phosphatase activity: LOC101494005, LOC101502078, LOC101506829, LOC101508543, LOC101510261, LOC101504803, LOC101510805, LOC101513065, LOC101491882, LOC101489459, LOC101501265, LOC101508524
Peptidyl-threonine dephosphorylation: LOC101494005, LOC101506829, LOC101510261, LOC101504803, LOC101501265, LOC101508524
Mixed, incl. Inositol-polyphosphate 5-phosphatase activity, and Regulation of defense response to virus: LOC101502078, LOC101508543, LOC101510805, LOC101513065, LOC101491882, LOC101489459
Mostly uncharacterized, incl. Glycosyl hydrolases family 43, and Helicase conserved C-terminal domain: LOC101493116, LOC101495597, LOC101501645, LOC101508458, LOC101488652, LOC101505714, LOC101492199, LOC101497604, LOC101511612, LOC101512855, LOC101509000
Mixed, incl. Helicase conserved C-terminal domain, and Phenylacetic acid degradation-related domain: LOC101501645, LOC101508458, LOC101488652, LOC101492199, LOC101497604, LOC101512855
Mixed, incl. Cytokinin biosynthesis, and Glycosyl transferase, family 8: LOC101515462, LOC101490197, LOC101508269, LOC101507633, LOC101493125, NAC10, LOC101509017, LOC101492700, LOC101505945, LOC101499951, LOC101496072, LOC101495094, LOC101497162, LOC101503486, LOC101494260, LOC101509705, LOC101495206, LOC101502117, LOC101512629, LOC101506082, LOC101494889, LOC101492755, LOC101500519, LOC101504259, LOC101509609, LOC101493740, LOC101506191, LOC101499269, LOC101500230, LOC101488428, LOC101490820, LOC101511993, LOC101491258, LOC101514806, LOC101505456, LOC101512743, LOC101508573, LOC101510069, LOC101508153, LOC101514379, LOC101507111, LOC101489551, LOC101488465, LOC101513342, LOC101509056, LOC101513920, LOC101506958, LOC101495778, LOC101491823, LOC105852858, LOC105852859, LOC101511798, LOC101497250, LOC101507747, LOC101502057
Mixed, incl. Cytokinin biosynthesis, and Signaling by Hedgehog: LOC101515462, LOC101490197, LOC101508269, LOC101507633, NAC10, LOC101492700, LOC101505945, LOC101499951, LOC101496072, LOC101497162, LOC101495206, LOC101502117, LOC101494889, LOC101492755, LOC101500519, LOC101509609, LOC101493740, LOC101506191, LOC101499269, LOC101488428, LOC101490820, LOC101491258, LOC101514806, LOC101505456, LOC101512743, LOC101510069, LOC101507111, LOC101489551, LOC101506958, LOC101495778, LOC105852858, LOC105852859, LOC101511798, LOC101497250, LOC101507747, LOC101502057
Mixed, incl. Cytokinin biosynthesis, and BTB/POZ and MATH domain-containing protein 1-6: LOC101490197, LOC101508269, LOC101507633, NAC10, LOC101505945, LOC101496072, LOC101497162, LOC101495206, LOC101502117, LOC101492755, LOC101509609, LOC101493740, LOC101506191, LOC101499269, LOC101488428, LOC101490820, LOC101514806, LOC101505456, LOC101507111, LOC101489551, LOC101506958, LOC101495778, LOC105852858, LOC105852859, LOC101511798, LOC101497250
Mixed, incl. Cytokinin biosynthesis, and BTB/POZ and MATH domain-containing protein 1-6: LOC101508269, LOC101507633, NAC10, LOC101505945, LOC101496072, LOC101497162, LOC101495206, LOC101502117, LOC101509609, LOC101493740, LOC101506191, LOC101499269, LOC101488428, LOC101514806, LOC101505456, LOC101506958, LOC101495778, LOC105852859, LOC101511798, LOC101497250
Mixed, incl. BTB/POZ and MATH domain-containing protein 1-6, and Zinc finger, double-stranded RNA binding: NAC10, LOC101505945, LOC101496072, LOC101502117, LOC101493740, LOC101506191, LOC101488428, LOC101514806, LOC101505456, LOC101511798
BTB/POZ domain-containing protein AtSIBP1-like, and Broad-Complex, Tramtrack and Bric a brac: NAC10, LOC101502117, LOC101488428, LOC101514806, LOC101505456
Mixed, incl. N6-(Delta2-isopentenyl)-adenosine 5-monophosphate phosphoribohydrolase activity, and Zinc finger protein ZAT1/4/9: LOC101507633, LOC101497162, LOC101509609, LOC101499269, LOC101506958, LOC101495778, LOC105852859
Receptor-like serine/threonine-protein kinase At4g25390-like, and BTB/POZ domain-containing protein AtSIBP1-like: LOC101490197, LOC101492755, LOC101490820, LOC101507111, LOC101489551
Mixed, incl. START domain, and Protein SENSITIVE TO PROTON RHIZOTOXICITY 1/2: LOC101515462, LOC101494889, LOC101491258, LOC101512743, LOC101507747, LOC101502057
Mixed, incl. Prolyl 4-hydroxylase alpha subunit homologues., and Cell wall thickening: LOC101493125, LOC101494260, LOC101512629, LOC101506082, LOC101504259, LOC101500230, LOC101511993, LOC101508573, LOC101514379, LOC101488465, LOC101513342
Prolyl 4-hydroxylase alpha subunit homologues., and Cell wall thickening: LOC101512629, LOC101504259, LOC101511993, LOC101508573, LOC101514379
Mostly uncharacterized, incl. Protein of unknown function DUF4666, and Domain of unknown function DUF1221: LOC101505806, LOC101514941, LOC101492249, LOC101508903, LOC101500150, LOC101506351, LOC101503340, LOC101488468, LOC101492380, LOC101504560, LOC101503271, LOC101501026, LOC101506065, LOC101489167, LOC101498584, LOC101491651, LOC101499150, LOC101497056, LOC101489288, LOC101502741, LOC101495770, LOC101499866, LOC101514017, LOC101507710, LOC101497946, LOC101489304, LOC101510482, LOC101511994, LOC101508770, LOC101513811, LOC101507833, LOC101508476, LOC101501930, LOC101491590, LOC101495253, LOC101498773, LOC101506342, LOC101505378, LOC101507965, LOC101491926, LOC101502402, LOC101503672, LOC101488370, LOC101496817, LOC101495284, LOC101488697, LOC101493795, LOC101509043, LOC101512158, LOC101514442, LOC101504468, LOC101489391, LOC101507085, LOC101504710, LOC101499251, LOC101496804, LOC101501366, LOC101491835
Mostly uncharacterized, incl. Protein of unknown function DUF4666, and Protein PLASTID REDOX INSENSITIVE 2: LOC101514941, LOC101492249, LOC101508903, LOC101506351, LOC101503340, LOC101488468, LOC101504560, LOC101506065, LOC101489167, LOC101498584, LOC101499150, LOC101497056, LOC101502741, LOC101495770, LOC101514017, LOC101497946, LOC101489304, LOC101510482, LOC101511994, LOC101513811, LOC101507833, LOC101508476, LOC101501930, LOC101495253, LOC101498773, LOC101506342, LOC101505378, LOC101507965, LOC101491926, LOC101502402, LOC101503672, LOC101488370, LOC101495284, LOC101493795, LOC101512158, LOC101514442, LOC101504468, LOC101489391, LOC101507085, LOC101504710, LOC101499251, LOC101496804, LOC101491835
Mostly uncharacterized, incl. Protein of unknown function DUF4666, and Protein PLASTID REDOX INSENSITIVE 2: LOC101492249, LOC101508903, LOC101503340, LOC101488468, LOC101489167, LOC101498584, LOC101499150, LOC101497056, LOC101502741, LOC101495770, LOC101514017, LOC101497946, LOC101489304, LOC101510482, LOC101511994, LOC101507833, LOC101508476, LOC101495253, LOC101498773, LOC101506342, LOC101505378, LOC101507965, LOC101502402, LOC101503672, LOC101488370, LOC101495284, LOC101493795, LOC101512158, LOC101514442, LOC101504468, LOC101489391, LOC101507085, LOC101504710, LOC101499251, LOC101496804, LOC101491835
